superpathway of pyrimidine ribonucleosides salvage

Organism: Solanum pennellii
Source: SpennelliiCyc enzyme list, placed on PMN pathways by enzyme name (computationally predicted pathway/genome database)

Identifier: PWY-7196
Pathway class: Pyrimidine Nucleotide Salvage
Sub-pathways: CMP phosphorylation; UTP and CTP de novo biosynthesis; pyrimidine nucleobases salvage I; pyrimidine ribonucleosides salvage I; pyrimidine ribonucleosides salvage II
Linked pathways: cytidine -> transport
Evidence in the reference record: computational

Summary (from the reference record of this pathway):
General Background The essential ribonucleoside triphosphates (UTP and CTP) can be synthesized either de novo (see superpathway of pyrimidine ribonucleotides de novo biosynthesis) or by utilizing free pyrimidine bases (uracil and cytosine) or their nucleosides (uridine and cytidine) by importing them from the environment. Both free bases and nucleosides can be imported into the cell by specialized transporters [PMID 8982282, 22616996, 22857534]. On the other hand, nucleotides (which are phosphorylated) can not be imported due to their negative charge, and thus can not be salvaged from the environment. Salvage is very important for many types of organisms and cells. Studies with the plant Arabidopsis thaliana showed that uracil salvage is necessary for early development [PMID 19563437] and that uridine salvage plays a crucial role in photoassimilate allocation and partioning [PMID 21828290]. The inability to salvage uracil caused a light-dependent dramatic pale-green to albino phenotype, dwarfism and the inability to produce viable progeny in loss-of-function mutants [PMID 19563437]. In mammals it is generally accepted that only the liver and kidney maintain de novo pyrimidine and purine synthesis, and supply other tissues and organs, including the brain, with pyrimidine nucleosides (mainly uridine) and purine nucleosides and bases for nucleotide synthesis [PMID 11782482, 15772079, 16769123]. Any of the pyrimidine bases and pyrimidine nucleosides can in theory serve as a total source of pyrimidine for ribonucleoside triphosphates biosynthesis (and subsequently for deoxyribonucleoside triphosphates synthesis). It is well documented that yeast prefer to salvage nucleobases, while animals prefer the salvage of nucleosides. About This Pathway This superpathway combines multiple routes in which some organisms (including bacteria, yeast and plants) can salvage the pyrimidine ribonucleosides cytidine and uridine and convert them to the ribonucleotide UMP, which can serve as a precursor for the synthesis of all other pyrimidine nucleotides. Since most of the salvage enzymes have higher activity with uridine, most of the available cytidine is coverted to uridine by cytidine deaminase, EC 3.5.4.5, cytidine deaminase. Uridine is then converted to UMP in one of two routes. In the first route, this transformation is achieved in a single step by the enzyme uridine kinase (EC 2.7.1.48). In most organisms this enzyme is also active with cytidine, and thus can form CMP as well (although this has not been shown yet for the plant enzymes). In the second route, uridine is first hydrolyzed to the nucleobase uracil by uridine nucleosidase (EC 3.2.2.3), and the nucleobase is phosphoribosylated to UMP by the enzyme uracil phosphoribosyltransferase (EC 2.4.2.9). Mammals have not been included in this superpathway, since they do not have the enzyme uridine nucleosidase and thus can not convert uridine to uracil. They do utilize a nucleoside kinase-based pathway (see pyrimidine nucleobases salvage I).

Reactions in order:
[pyrimidine ribonucleosides salvage II]
1. H+ + H2O + cytidine => uridine + ammonium (EC 3.5.4.5; CYTIDEAM2-RXN)
   enzyme: cytidine deaminase, encoded by Sopen07g011620
2. uridine + H2O => D-ribofuranose + uracil (EC 3.2.2.3; URIDINE-NUCLEOSIDASE-RXN)
   enzyme: uridine nucleosidase, encoded by Sopen09g004450, Sopen10g032900, Sopen05g017110
[pyrimidine nucleobases salvage I]
3. 5-phospho-α-D-ribose 1-diphosphate + uracil => diphosphate + UMP (EC 2.4.2.9; URACIL-PRIBOSYLTRANS-RXN)
   enzyme: uracil phosphoribosyltransferase, encoded by Sopen02g017000, Sopen07g034080, Sopen09g006020, Sopen10g001830, Sopen06g024100
[pyrimidine ribonucleosides salvage I]
4. uridine + ATP => H+ + UMP + ADP (EC 2.7.1.48; URIDINEKIN-RXN)
   enzyme: uridine kinase, encoded by Sopen02g017000, Sopen07g034080, Sopen03g033650, Sopen10g001830, Sopen04g001160, Sopen05g003840, Sopen05g006110, Sopen06g024100
   follows step 1
5. cytidine + ATP => CMP + ADP + H+ (EC 2.7.1.48, 2.7.1.213; CYTIKIN-RXN)
   no enzyme is linked to this step in the database
[UTP and CTP de novo biosynthesis]
6. ATP + UMP => ADP + UDP (EC 2.7.4.22, 2.7.4.14; RXN-12002)
   enzyme: UMP kinase, encoded by Sopen08g025880, Sopen09g003640, Sopen03g020810, Sopen03g023410, Sopen01g035340
7. ATP + UDP => ADP + UTP (EC 2.7.4.6; UDPKIN-RXN)
   no enzyme is linked to this step in the database
8. ATP + UTP + L-glutamine + H2O => 2 H+ + ADP + phosphate + CTP + L-glutamate (EC 6.3.4.2; CTPSYN-RXN)
   enzyme: CTP synthetase, encoded by Sopen01g042080, Sopen01g052830, Sopen02g026850, Sopen02g033630, Sopen02g033700, Sopen02g033740, Sopen01g025830, Sopen01g031430
[CMP phosphorylation]
9. ATP + CMP <=> ADP + CDP (EC 2.7.4.14, 2.7.4.25; RXN-11832)
   enzyme: CMP kinase, encoded by Sopen08g025880, Sopen03g023410, Sopen01g035340
10. ATP + CDP => ADP + CTP (EC 2.7.4.6; CDPKIN-RXN)
   no enzyme is linked to this step in the database

Genes (26): Sopen07g011620, Sopen09g004450, Sopen10g032900, Sopen05g017110, Sopen02g017000, Sopen07g034080, Sopen09g006020, Sopen10g001830, Sopen06g024100, Sopen03g033650, Sopen04g001160, Sopen05g003840, Sopen05g006110, Sopen08g025880, Sopen09g003640, Sopen03g020810, Sopen03g023410, Sopen01g035340, Sopen01g042080, Sopen01g052830, Sopen02g026850, Sopen02g033630, Sopen02g033700, Sopen02g033740, Sopen01g025830, Sopen01g031430
